Cationic antimicrobial peptide (CAMP) resistance - Priestia aryabhattai
KEGG pathway parh01503
Organism: Priestia aryabhattai (Prokaryotes > Bacteria > Bacilli > Priestia)
The steps and any description are KEGG's general ones. This genome's genes are matched to them by orthology.
Only part of this genome's gene assignments is listed here.
Class: Human Diseases > Drug resistance: antimicrobial

Interactions and regulation (reference wiring, genes placed by orthology):
Key: -> activation, -| inhibition, => induced expression, =| repressed expression, --- binding, -+- dissociation, ..> indirect effect, -/- lost interaction, ... state change.
lpxA -> KDO2-lipid A

Genes:
lpxA (I5S86_23040): UDP-N-acetylglucosamine acyltransferase [K00677; EC 2.3.1.129]
I5S86_26145: N-acetylmuramoyl-L-alanine amidase [K01448; EC 3.5.1.28]
I5S86_05180: efflux RND transporter periplasmic adaptor subunit [K03585]
I5S86_05925: efflux RND transporter periplasmic adaptor subunit [K03585]
ttgA (I5S86_06170): toluene efflux RND transporter periplasmic adaptor subunit TtgA [K03585]
I5S86_15815: efflux RND transporter periplasmic adaptor subunit [K03585]
I5S86_16230: efflux RND transporter periplasmic adaptor subunit [K03585]
I5S86_00840: phosphoethanolamine--lipid A transferase [K03760; EC 2.7.8.43]
I5S86_16485: phosphoethanolamine--lipid A transferase [K03760; EC 2.7.8.43]
I5S86_21930: peptidylprolyl isomerase [K03767; EC 5.2.1.8]
I5S86_07060: response regulator [K07660]
mprF (I5S86_22570): phosphatidylglycerol lysyltransferase [K14205; EC 2.3.2.3]
